L-histidine biosynthesis in Deinococcus deserti VCD115

Class: Amino-acid biosynthesis. Proteins placed by automatic annotation (unreviewed entries).

Sub-pathway: L-histidine from 5-phospho-alpha-D-ribose 1-diphosphate
Step 3 of 9: phosphoribosyl-AMP cyclohydrolase (EC 3.5.4.19); phosphoribosyl-ATP diphosphatase (EC 3.6.1.31). Genes: hisI (Deide_17860, C1CX55)
  1-(5-phospho-beta-D-ribosyl)-5'-AMP + H2O = 1-(5-phospho-beta-D-ribosyl)-5-[(5-phospho-beta-D-ribosylamino)methylideneamino]imidazole-4-carboxamide [RHEA:20049]
  1-(5-phospho-beta-D-ribosyl)-ATP + H2O = 1-(5-phospho-beta-D-ribosyl)-5'-AMP + diphosphate + H(+) [RHEA:22828]
Step 4 of 9: 1-(5-phosphoribosyl)-5-[(5-phosphoribosylamino)methylideneamino]imidazole-4-carboxamide isomerase (EC 5.3.1.16). Genes: hisA (Deide_20190, C1CY68)
  1-(5-phospho-beta-D-ribosyl)-5-[(5-phospho-beta-D-ribosylamino)methylideneamino]imidazole-4-carboxamide = 5-[(5-phospho-1-deoxy-D-ribulos-1-ylimino)methylamino]-1-(5-phospho-beta-D-ribosyl)imidazole-4-carboxamide [RHEA:15469]
Step 5 of 9: imidazole glycerol-phosphate synthase (EC 4.3.2.10). Genes: hisF (Deide_17850, C1CX54)
  5-[(5-phospho-1-deoxy-D-ribulos-1-ylimino)methylamino]-1-(5-phospho-beta-D-ribosyl)imidazole-4-carboxamide + L-glutamine = D-erythro-1-(imidazol-4-yl)glycerol 3-phosphate + 5-amino-1-(5-phospho-beta-D-ribosyl)imidazole-4-carboxamide + L-glutamate + H(+) [RHEA:24793]
Step 5 of 9: imidazole glycerol-phosphate synthase (EC 4.3.2.10); glutaminase (EC 3.5.1.2). Genes: hisH (Deide_09190, C1D1S2)
  5-[(5-phospho-1-deoxy-D-ribulos-1-ylimino)methylamino]-1-(5-phospho-beta-D-ribosyl)imidazole-4-carboxamide + L-glutamine = D-erythro-1-(imidazol-4-yl)glycerol 3-phosphate + 5-amino-1-(5-phospho-beta-D-ribosyl)imidazole-4-carboxamide + L-glutamate + H(+) [RHEA:24793]
  L-glutamine + H2O = L-glutamate + NH4(+) [RHEA:15889]
Step 7 of 9: histidinol-phosphate transaminase (EC 2.6.1.9). Genes: hisC (Deide_02400, C1CZ11)
  L-histidinol phosphate + 2-oxoglutarate = 3-(imidazol-4-yl)-2-oxopropyl phosphate + L-glutamate [RHEA:23744]
Step 8 of 9: histidinol-phosphatase (EC 3.1.3.15). Genes: Deide_07040 (C1D137)
  L-histidinol phosphate + H2O = L-histidinol + phosphate [RHEA:14465]
Step 9 of 9: histidinol dehydrogenase (EC 1.1.1.23). Genes: hisD (Deide_03740, C1CZU4)
  L-histidinol + 2 NAD(+) + H2O = L-histidine + 2 NADH + 3 H(+) [RHEA:20641]

Not placed at a step:
Other members. Genes: hisZ (Deide_12900, C1CVJ4)
